Ubiquinone biosynthesis in Methylotenera oryzisoli

Class: Cofactor biosynthesis. Proteins placed by automatic annotation (unreviewed entries).

Member: 4-hydroxybenzoate polyprenyltransferase (EC 2.5.1.39). Genes: ubiA (C3Y98_03555, A0A4Y9VU42)
  all-trans-octaprenyl diphosphate + 4-hydroxybenzoate = 4-hydroxy-3-(all-trans-octaprenyl)benzoate + diphosphate [RHEA:27782]
Member: 2-methoxy-6-polyprenyl-1,4-benzoquinol methylase (EC 2.1.1.201); demethylmenaquinone methyltransferase (EC 2.1.1.163). Genes: ubiE (C3Y98_10145, A0A4Y9VPW2)
  a 2-methoxy-6-(all-trans-polyprenyl)benzene-1,4-diol + S-adenosyl-L-methionine = a 5-methoxy-2-methyl-3-(all-trans-polyprenyl)benzene-1,4-diol + S-adenosyl-L-homocysteine + H(+) [RHEA:28286]
  a 2-demethylmenaquinol + S-adenosyl-L-methionine = a menaquinol + S-adenosyl-L-homocysteine + H(+) [RHEA:42640]
Member: 3-demethylubiquinol 3-O-methyltransferase (EC 2.1.1.64); 2-polyprenyl-6-hydroxyphenol methylase (EC 2.1.1.222). Genes: ubiG (C3Y98_06795, A0A4Y9VRQ9)
  a 3-demethylubiquinol + S-adenosyl-L-methionine = a ubiquinol + S-adenosyl-L-homocysteine + H(+) [RHEA:44380]
  a 3-(all-trans-polyprenyl)benzene-1,2-diol + S-adenosyl-L-methionine = a 2-methoxy-6-(all-trans-polyprenyl)phenol + S-adenosyl-L-homocysteine + H(+) [RHEA:31411]
Member: 3-demethoxyubiquinol 3-hydroxylase (EC 1.14.99.60). Genes: coq7 (C3Y98_07680, A0A4Y9VQB4)
  a 5-methoxy-2-methyl-3-(all-trans-polyprenyl)benzene-1,4-diol + AH2 + O2 = a 3-demethylubiquinol + A + H2O [RHEA:50908]
Other members. Genes: C3Y98_10155 (A0A4Y9VPG6), ubiJ (C3Y98_10150, A0A4Y9VPT5), C3Y98_03890 (A0A4Y9VSH9), ubiK (C3Y98_03045, A0A4Y9VU00), C3Y98_00305 (A0A4Y9VUE8), C3Y98_00310 (A0A4Y9VUH0)
